Organism: Callipepla squamata. Proteins placed by automatic annotation (unreviewed entries).

Sub-pathway: isocitrate from oxaloacetate
Step 1 of 2: citrate synthase (unknown stereospecificity) (EC 2.3.3.16); citrate (Si)-synthase (EC 2.3.3.1). Genes: ASZ78_004020 (A0A226MEB7)
  oxaloacetate + acetyl-CoA + H2O = citrate + CoA + H(+) [RHEA:16845]
Step 2 of 2: aconitate hydratase (EC 4.2.1.3). Genes: ASZ78_000608 (A0A226MPS2)
  citrate = D-threo-isocitrate [RHEA:10336]

Sub-pathway: succinate from succinyl-CoA (ligase route)
Step 1 of 1: succinate--CoA ligase (ADP-forming) (EC 6.2.1.5). Genes: SUCLA2 (ASZ78_012012, A0A226MHT3)
  succinate + ATP + CoA = succinyl-CoA + ADP + phosphate [RHEA:17661]
Step 1 of 1: succinate--CoA ligase (ADP-forming) (EC 6.2.1.5); succinate--CoA ligase (GDP-forming) (EC 6.2.1.4). Genes: SUCLG1 (ASZ78_016896, A0A226MVF2)
  succinate + ATP + CoA = succinyl-CoA + ADP + phosphate [RHEA:17661]
  GTP + succinate + CoA = succinyl-CoA + GDP + phosphate [RHEA:22120]

Sub-pathway: fumarate from succinate (eukaryal route)
Step 1 of 1: succinate dehydrogenase (EC 1.3.5.1). Genes: ASZ78_004984 (A0A226MWF3)
  a quinone + succinate = fumarate + a quinol [RHEA:40523]
  (S)-malate + a quinone = enol-oxaloacetate + a quinol [RHEA:79831]
  (R)-malate + a quinone = enol-oxaloacetate + a quinol [RHEA:79827]
Step 1 of 1: succinate dehydrogenase (EC 1.3.5.1). Genes: ASZ78_003725 (A0A226NFK0)
  a quinone + succinate = fumarate + a quinol [RHEA:40523]
  (S)-malate + a quinone = enol-oxaloacetate + a quinol [RHEA:79831]
  (R)-malate + a quinone = enol-oxaloacetate + a quinol [RHEA:79827]
  a ubiquinone + succinate = a ubiquinol + fumarate [RHEA:13713]

Sub-pathway: (S)-malate from fumarate
Step 1 of 1: fumarate hydratase (EC 4.2.1.2). Genes: ASZ78_003724 (A0A226NFE8)
  (S)-malate = fumarate + H2O [RHEA:12460]

Not placed at a step:
Other members. Genes: ASZ78_014579 (A0A226NL55)

Pathway: tricarboxylic acid cycle (carbohydrate metabolism) in Callipepla squamata.
